Lipoprotein biosynthesis (signal peptide cleavage) in Sulfurospirillum halorespirans DSM 13726

Class: Protein modification. Proteins placed by automatic annotation (unreviewed entries).

Other members. Genes: lspA (SHALO_0122, A0A1D7TG62)
